Organism: Mus musculus
Source: Rat Genome Database disease ontology annotations
Evidence codes: ISO sequence orthology

Genes annotated directly (1):
- Stk4 (serine/threonine kinase 4): ISO from OMIM; ISO from ClinVar PMID:25741868

Disease: T-Cell Immunodeficiency, Recurrent Infections, and Autoimmunity with or without Cardiac Malformations
Identifier: DOID:9000240
Synonyms: COMBINED IMMUNODEFICIENCY DUE TO STK4 DEFICIENCY; IMD110; immunodeficiency-110; IMMUNODEFICIENCY 110 WITH LYMPHOPROLIFERATION; MST1 deficiency; STK4 deficiency
Parent terms: is a severe combined immunodeficiency
